Organism: Dioscorea dumetorum
Source: MapMan bin assignment (PLAZA 5.0)

Genes assigned to this bin (3):
- DDU521G0271
- DDU556G0519
- DDU787G0007

MapMan bin: Cell cycle organisation > cytokinesis > cell-plate formation > SNARE cell-plate vesicle fusion complex > Qc-SNARE component SYP71
Identifier: 13.4.2.3.3
Parent bin: Cell cycle organisation > cytokinesis > cell-plate formation > SNARE cell-plate vesicle fusion complex
